Protein modification > targeting peptide maturation > endomembrane system > gamma secretase complex > component NCT
Schrenkiella parvula, MapMan bin assignment (PLAZA 5.0)

Identifier: 18.11.1.5.2
Parent bin: Protein modification > targeting peptide maturation > endomembrane system > gamma secretase complex

Genes assigned to this bin (1):
- Sp5g09650
